# Bacterial secretion system - Peterkaempfera bronchialis
KEGG pathway stri03070
Organism: Peterkaempfera bronchialis (Prokaryotes > Bacteria > Actinomycetota > Peterkaempfera)
Genes are placed on KEGG's reference pathway by orthology. The organism may not use every step.
Class: Environmental Information Processing > Membrane transport

[Genes]
* secD (C7M71_028300): protein translocase subunit SecD [K03072]
* secD (C7M71_019720): protein translocase subunit SecD [K12257]
* C7M71_028305: protein translocase subunit SecF [K03074]
* C7M71_012120: preprotein translocase subunit SecE [K03073]
* C7M71_023465: preprotein translocase subunit SecG [K03075]
* C7M71_011795: preprotein translocase subunit SecY [K03076]
* C7M71_028295: preprotein translocase subunit YajC [K03210]
* yidC (C7M71_009990): membrane protein insertase YidC [K03217]
* C7M71_015480: membrane protein insertase YidC [K03217]
* C7M71_010440: preprotein translocase subunit SecA [K03070; EC 7.4.2.8]
* C7M71_021555: signal recognition particle-docking protein FtsY [K03110]
* C7M71_021590: signal recognition particle protein [K03106; EC 3.6.5.4]
* tatA (C7M71_013875): twin-arginine translocase TatA/TatE family subunit [K03116]
* tatA (C7M71_016145): twin-arginine translocase TatA/TatE family subunit [K03116]
* tatA (C7M71_027810): twin-arginine translocase TatA/TatE family subunit [K03116]
* C7M71_016150: Sec-independent protein translocase subunit TatB [K03117]
* C7M71_019680: Sec-independent protein translocase subunit TatB [K03117]
* tatC (C7M71_027815): twin-arginine translocase subunit TatC [K03118]
